Organism: Nocardia vermiculata. Proteins placed by automatic annotation (unreviewed entries).

Member: D-alanine--D-alanine ligase (EC 6.3.2.4). Genes: ddl (HGA08_24860, A0A846Y6V0)
  2 D-alanine + ATP = D-alanyl-D-alanine + ADP + phosphate + H(+) [RHEA:11224]
Member: UDP-N-acetylmuramate dehydrogenase (EC 1.3.1.98). Genes: murB (HGA08_28090, A0A846YBA2)
  UDP-N-acetyl-alpha-D-muramate + NADP(+) = UDP-N-acetyl-3-O-(1-carboxyvinyl)-alpha-D-glucosamine + NADPH + H(+) [RHEA:12248]
Member: UDP-N-acetylmuramoyl-L-alanine--D-glutamate ligase (EC 6.3.2.9). Genes: murD (HGA08_21770, A0A846Y4Q4)
  UDP-N-acetyl-alpha-D-muramoyl-L-alanine + D-glutamate + ATP = UDP-N-acetyl-alpha-D-muramoyl-L-alanyl-D-glutamate + ADP + phosphate + H(+) [RHEA:16429]
Member: UDP-N-acetylglucosamine 1-carboxyvinyltransferase (EC 2.5.1.7). Genes: murA (HGA08_10665, A0A846XU84)
  phosphoenolpyruvate + UDP-N-acetyl-alpha-D-glucosamine = UDP-N-acetyl-3-O-(1-carboxyvinyl)-alpha-D-glucosamine + phosphate [RHEA:18681]
Member: UDP-N-acetylmuramate--L-alanine ligase (EC 6.3.2.8). Genes: murC (HGA08_21785, A0A846Y1W7)
  UDP-N-acetyl-alpha-D-muramate + L-alanine + ATP = UDP-N-acetyl-alpha-D-muramoyl-L-alanine + ADP + phosphate + H(+) [RHEA:23372]
Member: UDP-N-acetylmuramoyl-L-alanyl-D-glutamate--2,6-diaminopimelate ligase (EC 6.3.2.13). Genes: murE (HGA08_21755, A0A846Y538)
  UDP-N-acetyl-alpha-D-muramoyl-L-alanyl-D-glutamate + meso-2,6-diaminopimelate + ATP = UDP-N-acetyl-alpha-D-muramoyl-L-alanyl-gamma-D-glutamyl-meso-2,6-diaminopimelate + ADP + phosphate + H(+) [RHEA:23676]
Member: peptidoglycan glycosyltransferase (EC 2.4.99.28). Genes: ftsW (HGA08_21775, A0A846Y3K6)
  [GlcNAc-(1->4)-Mur2Ac(oyl-L-Ala-gamma-D-Glu-L-Lys-D-Ala-D-Ala)](n)-di-trans,octa-cis-undecaprenyl diphosphate + beta-D-GlcNAc-(1->4)-Mur2Ac(oyl-L-Ala-gamma-D-Glu-L-Lys-D-Ala-D-Ala)-di-trans,octa-cis-undecaprenyl diphosphate = [GlcNAc-(1->4)-Mur2Ac(oyl-L-Ala-gamma-D-Glu-L-Lys-D-Ala-D-Ala)](n+1)-di-trans,octa-cis-undecaprenyl diphosphate + di-trans,octa-cis-undecaprenyl diphosphate + H(+) [RHEA:23708]
Member: UDP-N-acetylmuramoyl-tripeptide--D-alanyl-D-alanine ligase (EC 6.3.2.10). Genes: murF (HGA08_21760, A0A846Y4E9)
  D-alanyl-D-alanine + UDP-N-acetyl-alpha-D-muramoyl-L-alanyl-gamma-D-glutamyl-meso-2,6-diaminopimelate + ATP = UDP-N-acetyl-alpha-D-muramoyl-L-alanyl-gamma-D-glutamyl-meso-2,6-diaminopimeloyl-D-alanyl-D-alanine + ADP + phosphate + H(+) [RHEA:28374]
Member: phospho-N-acetylmuramoyl-pentapeptide-transferase (EC 2.7.8.13). Genes: mraY (HGA08_11295, A0A846XVY7), mraY (HGA08_21765, A0A846Y0N1)
  UDP-N-acetyl-alpha-D-muramoyl-L-alanyl-gamma-D-glutamyl-meso-2,6-diaminopimeloyl-D-alanyl-D-alanine + di-trans,octa-cis-undecaprenyl phosphate = di-trans,octa-cis-undecaprenyl diphospho-N-acetyl-alpha-D-muramoyl-L-alanyl-D-glutamyl-meso-2,6-diaminopimeloyl-D-alanyl-D-alanine + UMP [RHEA:28386]
Member: undecaprenyldiphospho-muramoylpentapeptide beta-N-acetylglucosaminyltransferase (EC 2.4.1.227). Genes: murG (HGA08_21780, A0A846Y014)
  di-trans,octa-cis-undecaprenyl diphospho-N-acetyl-alpha-D-muramoyl-L-alanyl-D-glutamyl-meso-2,6-diaminopimeloyl-D-alanyl-D-alanine + UDP-N-acetyl-alpha-D-glucosamine = di-trans,octa-cis-undecaprenyl diphospho-[N-acetyl-alpha-D-glucosaminyl-(1->4)]-N-acetyl-alpha-D-muramoyl-L-alanyl-D-glutamyl-meso-2,6-diaminopimeloyl-D-alanyl-D-alanine + UDP + H(+) [RHEA:31227]
Member: lipid II isoglutaminyl synthase (glutamine-hydrolyzing) (EC 6.3.5.13); glutaminase (EC 3.5.1.2). Genes: gatD (HGA08_07780, A0A846XWP0)
  beta-D-GlcNAc-(1->4)-Mur2Ac(oyl-L-Ala-gamma-D-Glu-L-Lys-D-Ala-D-Ala)-di-trans,octa-cis-undecaprenyl diphosphate + L-glutamine + ATP + H2O = beta-D-GlcNAc-(1->4)-Mur2Ac(oyl-L-Ala-D-isoglutaminyl-L-Lys-D-Ala-D-Ala)-di-trans,octa-cis-undecaprenyl diphosphate + L-glutamate + ADP + phosphate + H(+) [RHEA:57928]
  L-glutamine + H2O = L-glutamate + NH4(+) [RHEA:15889]
Member: lipid II isoglutaminyl synthase (glutamine-hydrolyzing) (EC 6.3.5.13). Genes: murT (HGA08_07775, A0A846XWK4)
  beta-D-GlcNAc-(1->4)-Mur2Ac(oyl-L-Ala-gamma-D-Glu-L-Lys-D-Ala-D-Ala)-di-trans,octa-cis-undecaprenyl diphosphate + L-glutamine + ATP + H2O = beta-D-GlcNAc-(1->4)-Mur2Ac(oyl-L-Ala-D-isoglutaminyl-L-Lys-D-Ala-D-Ala)-di-trans,octa-cis-undecaprenyl diphosphate + L-glutamate + ADP + phosphate + H(+) [RHEA:57928]
  beta-D-GlcNAc-(1->4)-Mur2Ac(oyl-L-Ala-gamma-D-Glu-L-Lys-D-Ala-D-Ala)-di-trans,octa-cis-undecaprenyl diphosphate + ATP = beta-D-GlcNAc-(1->4)-Mur2Ac(oyl-L-Ala-gamma-D-O-P-Glu-L-Lys-D-Ala-D-Ala)-di-trans,octa-cis-undecaprenyl diphosphate + ADP [RHEA:59488]
  beta-D-GlcNAc-(1->4)-Mur2Ac(oyl-L-Ala-gamma-D-O-P-Glu-L-Lys-D-Ala-D-Ala)-di-trans,octa-cis-undecaprenyl diphosphate + NH4(+) = beta-D-GlcNAc-(1->4)-Mur2Ac(oyl-L-Ala-D-isoglutaminyl-L-Lys-D-Ala-D-Ala)-di-trans,octa-cis-undecaprenyl diphosphate + phosphate + H(+) [RHEA:57932]
Other members. Genes: HGA08_08285 (A0A846XSZ0), HGA08_21665 (A0A846Y0K8), HGA08_25035 (A0A846Y1V3), HGA08_22935 (A0A846Y559), HGA08_27050 (A0A846Y9E3), HGA08_28085 (A0A846YA10), HGA08_26640 (A0A846YAI5)

Pathway: peptidoglycan biosynthesis (cell wall biogenesis) in Nocardia vermiculata.
